Phosphatidylglycerol biosynthesis in Hydrogenophaga borbori

Class: Phospholipid metabolism. Proteins placed by automatic annotation (unreviewed entries).

Sub-pathway: phosphatidylglycerol from CDP-diacylglycerol
Step 2 of 2: phosphatidylglycerophosphatase (EC 3.1.3.27). Genes: DY262_10615 (A0A372EIS5)
  a 1,2-diacyl-sn-glycero-3-phospho-(1'-sn-glycero-3'-phosphate) + H2O = a 1,2-diacyl-sn-glycero-3-phospho-(1'-sn-glycerol) + phosphate [RHEA:33751]
